One carbon pool by folate - Thalassospira tepidiphila
KEGG pathway ttb00670
Organism: Thalassospira tepidiphila (Prokaryotes > Bacteria > Alphaproteobacteria > Thalassospira)
Projected from a reference pathway through KEGG orthologs, so not all of it need apply to this organism.
Only part of this genome's gene assignments is listed here.
Class: Metabolism > Metabolism of cofactors and vitamins

Betaine biosynthesis, choline => betaine (module M00555, complete in this genome):
1. Choline => Betaine aldehyde. Choline + Acceptor <=> Betaine aldehyde + Reduced acceptor (R01025, EC 1.1.99.1). Catalysed by choline dehydrogenase: betA (MACH01_15000).
2. Betaine aldehyde => Betaine. Betaine aldehyde + NAD+ + H2O <=> Betaine + NADH + 2 H+ (R02565, EC 1.2.1.8). Catalysed by betaine-aldehyde dehydrogenase: betB (MACH01_14990). Alternatively: Betaine aldehyde + NADP+ + H2O <=> Betaine + NADPH + 2 H+ (R02566, EC 1.2.1.8). Catalysed by betaine-aldehyde dehydrogenase: betB.

C1-unit interconversion, prokaryotes (module M00140, partly present):
1. Tetrahydrofolate <=> 5,10-Methylenetetrahydrofolate. 5,10-Methylenetetrahydrofolate + Glycine + H2O <=> Tetrahydrofolate + L-Serine (R00945, EC 2.1.2.1). Catalysed by glycine hydroxymethyltransferase: glyA2 (MACH01_16630).
2. 5,10-Methylenetetrahydrofolate <=> 5,10-Methenyltetrahydrofolate. 5,10-Methylenetetrahydrofolate + NADP+ <=> 5,10-Methenyltetrahydrofolate + NADPH (R01220, EC 1.5.1.5). Catalysed by methylenetetrahydrofolate dehydrogenase (NADP+) / methenyltetrahydrofolate cyclohydrolase: folD (MACH01_02890).
3. 5,10-Methenyltetrahydrofolate <=> 10-Formyltetrahydrofolate. 5,10-Methenyltetrahydrofolate + H2O <=> 10-Formyltetrahydrofolate + H+ (R01655, EC 3.5.4.9). Catalysed by methylenetetrahydrofolate dehydrogenase (NADP+) / methenyltetrahydrofolate cyclohydrolase: folD.
4. 10-Formyltetrahydrofolate <=> Tetrahydrofolate. Reaction R00943.

Further reactions:
L-Methionine => S-Adenosyl-L-methionine. Orthophosphate + Diphosphate + S-Adenosyl-L-methionine <=> ATP + L-Methionine + H2O (R00177, EC 2.5.1.6). Catalysed by S-adenosylmethionine synthetase: metK2 (MACH01_38370).
5,10-Methylenetetrahydrofolate <=> Dihydrofolate. dUMP + 5,10-Methylenetetrahydrofolate <=> Dihydrofolate + dTMP (R02101, EC 2.1.1.45). Catalysed by thymidylate synthase: thyA (MACH01_25630).
Dihydrofolate <=> Tetrahydrofolate. Tetrahydrofolate + NAD+ <=> Dihydrofolate + NADH + H+ (R00936, EC 1.5.1.3). Catalysed by dihydrofolate reductase: folA (MACH01_25640).
Dihydrofolate <=> Tetrahydrofolate. Tetrahydrofolate + NADP+ <=> Dihydrofolate + NADPH + H+ (R00939, EC 1.5.1.3). Catalysed by dihydrofolate reductase: folA.
5,10-Methenyltetrahydrofolate => Tetrahydrofolate. 5'-Phosphoribosylglycinamide + 5,10-Methenyltetrahydrofolate + H2O <=> 5'-Phosphoribosyl-N-formylglycinamide + Tetrahydrofolate (R04326, EC 2.1.2.2). Catalysed by phosphoribosylglycinamide formyltransferase 1: purN (MACH01_23490).
10-Formyltetrahydrofolate => Tetrahydrofolate. 10-Formyltetrahydrofolate + H2O <=> Formate + Tetrahydrofolate (R00944, EC 3.5.1.10). Catalysed by formyltetrahydrofolate deformylase: purU (MACH01_01610), purU1 (MACH01_26250).
10-Formyltetrahydrofolate <=> Tetrahydrofolate. 10-Formyltetrahydrofolate + 5'-Phosphoribosylglycinamide <=> Tetrahydrofolate + 5'-Phosphoribosyl-N-formylglycinamide (R04325, EC 2.1.2.2). Catalysed by phosphoribosylglycinamide formyltransferase 1: purN.
10-Formyltetrahydrofolate <=> Tetrahydrofolate. 10-Formyltetrahydrofolate + 1-(5'-Phosphoribosyl)-5-amino-4-imidazolecarboxamide <=> Tetrahydrofolate + 1-(5'-Phosphoribosyl)-5-formamido-4-imidazolecarboxamide (R04560, EC 2.1.2.3). Catalysed by phosphoribosylaminoimidazolecarboxamide formyltransferase / IMP cyclohydrolase: purH (MACH01_35600).
Folate => Tetrahydrofolate. Tetrahydrofolate + 2 NAD+ <=> Folate + 2 NADH + 2 H+ (R00937, EC 1.5.1.3). Catalysed by dihydrofolate reductase: folA.
Folate => Tetrahydrofolate. Tetrahydrofolate + 2 NADP+ <=> Folate + 2 NADPH + 2 H+ (R00940, EC 1.5.1.3). Catalysed by dihydrofolate reductase: folA.
Folate <=> Dihydrofolate. Dihydrofolate + NAD+ <=> Folate + NADH + H+ (R02235, EC 1.5.1.3). Catalysed by dihydrofolate reductase: folA.
Folate <=> Dihydrofolate. Dihydrofolate + NADP+ <=> Folate + NADPH + H+ (R02236, EC 1.5.1.3). Catalysed by dihydrofolate reductase: folA.

Other genes on the map:
gcvPA (MACH01_32550): glycine cleavage system P protein (glycine dehydrogenase) subunit 1 [K00282; EC 1.4.4.2]
MACH01_02310: dihydrolipoyl dehydrogenase [K00382; EC 1.8.1.4]
MACH01_16050: dihydrolipoyl dehydrogenase [K00382; EC 1.8.1.4]
gcvH (MACH01_32560): glycine cleavage system H protein [K02437]

Modules complete in this genome:
Betaine biosynthesis, choline => betaine (M00555)
